Tetrahydrofolate interconversion in Velocimicrobium porci

Class: One-carbon metabolism. Proteins placed by automatic annotation (unreviewed entries).

Member: methylenetetrahydrofolate reductase (NADH) (EC 1.5.1.54); methylenetetrahydrofolate reductase [NAD(P)H] (EC 1.5.1.20). Genes: FYJ58_01070 (A0A6L5XUL9)
  (6S)-5-methyl-5,6,7,8-tetrahydrofolate + NAD(+) = (6R)-5,10-methylene-5,6,7,8-tetrahydrofolate + NADH + H(+) [RHEA:19821]
Member: formate--tetrahydrofolate ligase (EC 6.3.4.3). Genes: fhs (FYJ58_10165, A0A6L5XZL8)
  (6S)-5,6,7,8-tetrahydrofolate + formate + ATP = (6R)-10-formyltetrahydrofolate + ADP + phosphate [RHEA:20221]
Member: methenyltetrahydrofolate cyclohydrolase (EC 3.5.4.9); methylenetetrahydrofolate dehydrogenase (NADP(+)) (EC 1.5.1.5). Genes: folD (FYJ58_01055, A0A6L5XUT9)
  (6R)-5,10-methenyltetrahydrofolate + H2O = (6R)-10-formyltetrahydrofolate + H(+) [RHEA:23700]
  (6R)-5,10-methylene-5,6,7,8-tetrahydrofolate + NADP(+) = (6R)-5,10-methenyltetrahydrofolate + NADPH [RHEA:22812]
